A KEGG organism pathway
Organism: Eubacterium ventriosum (Prokaryotes > Bacteria > Clostridia > Eubacterium)
The steps and any description are KEGG's general ones. This genome's genes are matched to them by orthology.

## Reactions
Propanoyl-CoA <=> Propenoyl-CoA. Electron-transferring flavoprotein + Propanoyl-CoA <=> Reduced electron-transferring flavoprotein + Propenoyl-CoA (R04432, EC 1.3.8.1). Catalysed by butyryl-CoA dehydrogenase: NQ558_06900.
beta-Alanine => Pantothenate. ATP + (R)-Pantoate + beta-Alanine <=> AMP + Diphosphate + Pantothenate (R02473, EC 6.3.2.1). Catalysed by pantoate--beta-alanine ligase: panC (NQ558_00415).
L-Aspartate => beta-Alanine. L-Aspartate <=> beta-Alanine + CO2 (R00489, EC 4.1.1.11). Catalysed by aspartate 1-decarboxylase: NQ558_00410.

The pathway described above: beta-Alanine metabolism - Eubacterium ventriosum
KEGG pathway evn00410
Class: Metabolism > Metabolism of other amino acids
